AGORA2 Enterococcus faecalis ERR2230117, a genome-scale metabolic model of Enterococcus faecalis ERR2230117: subsystems with one or two reactions

Benzoate degradation
- 2-Hydroxymuconate ⇌ 4-Oxalocrotonate in the cytosol. 4-oxalocrotonate tautomerase (EC 5.3.2.6), encoded by ERR2230117.contigs.RAST.CDS.356.

Aminobenzoate degradation
- 4-nitrophenyl phosphate(2-) + H2O → H+ + phosphate + 4-Hydroxynitrobenzene, p-Nitrophenol in the cytosol. 4-Nitrophenyl phosphate phosphohydrolase (EC 3.1.3.1, 3.1.3.2, 3.1.3.41), encoded by ERR2230117.contigs.RAST.CDS.1855.

Ascorbate and aldarate metabolism
- L-ascorbate-6-phosphate + H2O → 3-keto-L-gulonate-6-phosphate + H+ in the cytosol. L-ascorbate 6-phosphate lactonase (EC 3.1.1.-), encoded by ERR2230117.contigs.RAST.CDS.2658.

Biotin metabolism
- Holocarboxylase (biotin covalent bound to Lys residue of apoC) + ATP + Bicarbonate → ADP + Carboxybiotin-carboxyl-carrier protein + H+ + phosphate in the cytosol. biotin-carboxyl-carrier-protein:carbon-dioxide ligase (ADP-forming), encoded by ERR2230117.contigs.RAST.CDS.22 and ERR2230117.contigs.RAST.CDS.378 and ERR2230117.contigs.RAST.CDS.376 and unknown gene.

Nucleotide sugar metabolism
- dTTP + D-Glucose 1-phosphate + H+ → dTDP-glucose(2-) + Diphosphate in the cytosol. Glucose-1-Phosphate Thymidylyltransferase (EC 2.7.7.24), encoded by ERR2230117.contigs.RAST.CDS.2348.
- dTDP-glucose(2-) → dTDP-4-dehydro-6-deoxy-alpha-D-glucose(2-) + H2O in the cytosol. DTDPglucose 4, 6-Dehydratase (EC 4.2.1.46), encoded by ERR2230117.contigs.RAST.CDS.2346.

tRNA Charging
- L-Glutamyl-tRNA(Glu) + H+ + NADPH → L-Glutamate 1-semialdehyde + NADP+ + tRNA (Glu) in the cytosol. glutamyl-tRNA reductase (EC 1.2.1.70), no gene assigned.
- ATP + L-glutamate + tRNA (Glu) → AMP + L-Glutamyl-tRNA(Glu) + Diphosphate in the cytosol. Glutamyl-tRNA synthetase (EC 6.1.1.17), encoded by ERR2230117.contigs.RAST.CDS.585.

Tetrahydrobiopterin metabolism
- GTP + H2O → 7,8-dihydroneopterin 3-triphosphate(4-) + Formate + H+ in the cytosol. GTP Cyclohydrolase I (EC 3.5.4.16), encoded by ERR2230117.contigs.RAST.CDS.102.

Miscellaneous
- CO2 + H2O ⇌ H+ + Bicarbonate in the cytosol. Carboxylic Acid Dissociation (EC 4.2.1.1), no gene assigned.

Biosynthesis of siderophore group nonribosomal peptides
- H2O + Isochorismate → 2,3-Dihydro-2,3-dihydroxybenzoate + Pyruvate in the cytosol. isochorismatase (EC 3.3.2.1), encoded by ERR2230117.contigs.RAST.CDS.147.

Unassigned
- H+ + Oxaloacetate → CO2 + Pyruvate in the cytosol. Oxaloacetate Decarboxylase (EC 1.1.1.38, 1.1.1.40, 4.1.1.-, 4.1.1.3), encoded by ERR2230117.contigs.RAST.CDS.529 or ERR2230117.contigs.RAST.CDS.537 or ERR2230117.contigs.RAST.CDS.536 or ERR2230117.contigs.RAST.CDS.528.
- ATP + D-glycerate → 3-Phospho-D-glycerate + ADP + H+ in the cytosol. ATP:(R)-Glycerate 3-Phosphotransferase Ec:2.7.1.31, encoded by ERR2230117.contigs.RAST.CDS.1705.

Oxidative phosphorylation
- H2O + Diphosphate → H+ + 2 phosphate in the cytosol. Inorganic Diphosphatase (EC 3.6.1.1), encoded by ERR2230117.contigs.RAST.CDS.2037.

Lipoate metabolism
- ATP + Lipoate ⇌ lipoyl-AMP(1-) + Diphosphate in the cytosol. RE1944 (EC 2.3.1.65), encoded by ERR2230117.contigs.RAST.CDS.900 or ERR2230117.contigs.RAST.CDS.1781.

Selenoamino acid metabolism
- ATP + H2O + Selenide → AMP + phosphate + Selenophosphate in the cytosol. Selenophosphate Synthase (EC 2.7.9.3), encoded by ERR2230117.contigs.RAST.CDS.1636.

Lipopolysaccharide biosynthesis
- dTDP-4-dehydro-6-deoxy-L-mannose(2-) + H+ + NADPH ⇌ dTDP-L-rhamnose + NADP+ in the cytosol. dTDP-4-dehydrorhamnose reductase, reversible (EC 1.1.1.133), encoded by ERR2230117.contigs.RAST.CDS.2345.

Others
- H2O + Peptide-L-methionine + Oxidized thioredoxin ⇌ Peptide-L-methionine (R)-S-oxide + Reduced thioredoxin in the cytosol. Peptide-methionine thioredoxin-disulfide S-oxidoreductase, encoded by ERR2230117.contigs.RAST.CDS.1030.

Sulfur metabolism
- H+ + NADPH + Oxidized thioredoxin ⇌ NADP+ + Reduced thioredoxin in the cytosol. Thioredoxin reductase (EC 1.8.1.9), encoded by ERR2230117.contigs.RAST.CDS.36 or ERR2230117.contigs.RAST.CDS.1372.